Gut microbiome atlas model msp_1640: Cysteine and methionine metabolism
Organism: unclassified Bacteroidales [Alistipes] sp. CAG:831 (metagenomic species pangenome msp_1640)
15 reactions.
The model file names no subsystems; reactions are grouped by the subsystem or pathway that their identifiers have in BiGG, VMH, KEGG or MetaCyc, so a group may be only a fragment of its pathway.

1. serine O-acetyltransferase (rxn00423), EC 2.3.1.30
   Acetyl-CoA + L-Serine => CoA + O-Acetyl-L-serine  (cytosol)

2. O3-Acetyl-L-serine acetate-lyase (adding hydrogen sulfide) (rxn00649), EC 2.5.1.47, 2.5.1.65, 4.2.99.8
   H2S + O-Acetyl-L-serine => Acetate + H+ + L-Cysteine  (cytosol)

3. L-Cysteine L-homocysteine-lyase (deaminating) (rxn00566), EC 4.1.99.1, 4.4.1.1, 4.4.1.8
   H2O + L-Cysteine => NH3 + Pyruvate + H2S  (cytosol)

4. L-Cystine Lysteine-lyase (deaminating) (rxn01735), EC 4.4.1.1, 4.4.1.8
   H2O + L-Cystine <=> NH3 + Pyruvate + Thiocysteine  (cytosol)

5. O-Acetyl-L-homoserine acetate-lyase (adding methanethiol) (rxn00952), EC 2.5.1.49, 4.2.99.8, 4.2.99.10
   H2S + O-Acetyl-L-homoserine => Acetate + H+ + Homocysteine  (cytosol)

6. S-Adenosyl-L-homocysteine hydrolase (rxn00141), EC 3.3.1.1
   Adenosine + Homocysteine => H2O + S-Adenosyl-homocysteine  (cytosol)

7. S-Adenosyl-L-homocysteine homocysteinylribohydrolase (rxn00143), EC 3.2.2.9
   H2O + S-Adenosyl-homocysteine <=> Adenine + S-Ribosylhomocysteine  (cytosol)

8. 5-Methyltetrahydrofolate:L-homocysteine S-methyltransferase (rxn00693), EC 2.1.1.13, 2.1.1.14
   5-Methyltetrahydrofolate + Homocysteine => L-Methionine + Tetrahydrofolate  (cytosol)

9. ATP:L-methione S-adenosyltransferase (rxn00126), EC 2.5.1.6
   H2O + ATP + L-Methionine <=> Phosphate + PPi + S-Adenosyl-L-methionine  (cytosol)

10. S-Adenosyl-L-methionine:DNA (cytosine-5-)-methyltransferase (rxn06799), EC 2.1.1.37
   S-Adenosyl-L-methionine + DNA cytosine => S-Adenosyl-homocysteine + H+ + DNA 5-methylcytosine  (cytosol)

11. L-Cysteine:oxygen oxidoreductase (rxn00645), EC 1.13.11.20
   O2 + L-Cysteine => H+ + 3-Sulfinoalanine  (cytosol)

12. Acetyl-CoA:L-homoserine O-acetyltransferase (rxn01303), EC 2.3.1.31
   Acetyl-CoA + L-Homoserine => CoA + O-Acetyl-L-homoserine  (cytosol)

13. O-Acetyl-L-homoserine acetate-lyase (adding methanethiol) (rxn06078), EC 2.5.1.49
   H2S2O3 + O-Acetyl-L-homoserine + trdrd => Acetate + Sulfite + Homocysteine + trdox  (cytosol)

14. Succinyl-CoA:L-homoserine O-succinyltransferase (rxn01304), EC 2.3.1.46
   Succinyl-CoA + L-Homoserine => CoA + O-Succinyl-L-homoserine  (cytosol)

15. L-cysteate bisulfite-lyase (deaminating) (rxn07450), EC 4.4.1.25
   H2O + L-Cysteate => NH3 + Pyruvate + Sulfite  (cytosol)